Tyrosine, Tryptophan, and Phenylalanine Metabolism in Thermus thermophilus HB8
Subsystem of EMBL GEMs Thermus thermophilus HB8, a genome-scale metabolic model of Thermus thermophilus HB8. It holds 21 reactions and 22 genes.
The model file names no subsystems; reactions are grouped by the subsystem or pathway that their identifiers have in BiGG, VMH, KEGG or MetaCyc, so a group may be only a fragment of its pathway.

1. 3-deoxy-D-arabino-heptulosonate 7-phosphate synthetase, EC 2.5.1.54
   D-Erythrose 4-phosphate + H2O + Phosphoenolpyruvate → 2-Dehydro-3-deoxy-D-arabino-heptonate 7-phosphate + Phosphate  (cytosol)
   Genes: YP_143654.1 or YP_144066.1

2. 3-dehydroquinate synthase, EC 4.2.3.4
   2-Dehydro-3-deoxy-D-arabino-heptonate 7-phosphate → 3-Dehydroquinate + Phosphate  (cytosol)
   Genes: YP_144652.1

3. 3-dehydroquinate dehydratase, irreversible, EC 4.2.1.10
   3-Dehydroquinate → 3-Dehydroshikimate + H2O  (cytosol)
   Genes: YP_144620.1

4. Shikimate dehydrogenase, EC 1.1.1.282
   3-Dehydroshikimate + H+ + Nicotinamide adenine dinucleotide phosphate - reduced ⇌ Nicotinamide adenine dinucleotide phosphate + Shikimate  (cytosol)
   Genes: YP_144316.1

5. Shikimate kinase, EC 2.7.1.71
   ATP + Shikimate → ADP + H+ + Shikimate 5-phosphate  (cytosol)
   Genes: YP_144651.1

6. 3-phosphoshikimate 1-carboxyvinyltransferase, EC 2.5.1.19
   Phosphoenolpyruvate + Shikimate 5-phosphate ⇌ 5-O-(1-Carboxyvinyl)-3-phosphoshikimate + Phosphate  (cytosol)
   Genes: YP_143723.1

7. Chorismate synthase, EC 4.2.3.5
   5-O-(1-Carboxyvinyl)-3-phosphoshikimate → Chorismate + Phosphate  (cytosol)
   Genes: YP_144650.1

8. Anthranilate synthase, EC 4.1.3.27
   Chorismate + L-Glutamine → Anthranilate + L-Glutamate + H+ + Pyruvate  (cytosol)
   Genes: YP_143886.1 or YP_145108.1 or (YP_145109.1 and YP_145110.1)

9. Anthranilate phosphoribosyltransferase, EC 2.4.2.18
   Anthranilate + 5-Phospho-alpha-D-ribose 1-diphosphate → Diphosphate + N-(5-Phospho-D-ribosyl)anthranilate  (cytosol)
   Genes: YP_143886.1 or YP_145108.1

10. Phosphoribosylanthranilate isomerase (irreversible), EC 5.3.1.24
   N-(5-Phospho-D-ribosyl)anthranilate → 1-(2-Carboxyphenylamino)-1-deoxy-D-ribulose 5-phosphate  (cytosol)
   Genes: YP_143342.1

11. Indole-3-glycerol-phosphate synthase, EC 4.1.1.48
   1-(2-Carboxyphenylamino)-1-deoxy-D-ribulose 5-phosphate + H+ → C'-(3-Indolyl)-glycerol 3-phosphate + CO2 + H2O  (cytosol)
   Genes: YP_144430.1

12. Tryptophan synthase (indoleglycerol phosphate), EC 4.2.1.20
   C'-(3-Indolyl)-glycerol 3-phosphate + L-Serine → Glyceraldehyde 3-phosphate + H2O + L-Tryptophan  (cytosol)
   Genes: YP_144360.1 and YP_144361.1

13. Tryptophan synthase (indoleglycerol phosphate), EC 4.2.1.20
   C'-(3-Indolyl)-glycerol 3-phosphate → Glyceraldehyde 3-phosphate + Indole  (cytosol)
   Genes: YP_144360.1

14. Tryptophan synthase (indole), EC 4.2.1.20
   Indole + L-Serine → H2O + L-Tryptophan  (cytosol)
   Genes: YP_144361.1

15. Phenylalanine transaminase, EC 2.6.1.9
   2-Oxoglutarate + L-Phenylalanine ⇌ L-Glutamate + Phenylpyruvate  (cytosol)
   Genes: YP_143312.1 or YP_143390.1 or YP_143677.1

16. Tyrosine transaminase, EC 2.6.1.1, 2.6.1.5, 2.6.1.57
   2-Oxoglutarate + L-Tyrosine ⇌ 3-(4-Hydroxyphenyl)pyruvate + L-Glutamate  (cytosol)
   Genes: YP_143312.1 or YP_143677.1

17. Indolepyruvate ferredoxin oxidoreductase (hydroxyphenylpyvurate)
   3-(4-Hydroxyphenyl)pyruvate + Coenzyme A + Ferredoxin (oxidized form 4:2) ⇌ CO2 + H+ + 4 Hydroxyphenylacetyl CoA C29H42N7O18P3S + Ferredoxin (reduced form 4:2)  (cytosol)

18. Indolepyruvate ferredoxin oxidoreductase
   Coenzyme A + Indolepyruvate + Ferredoxin (oxidized form 4:2) ⇌ CO2 + H+ + Ferredoxin (reduced form 4:2) + S-2-(indol-3-yl)acetyl-CoA  (cytosol)

19. Chorismate mutase, EC 5.4.99.5
   Chorismate → Prephenate  (cytosol)
   Genes: YP_143654.1 or YP_144134.1

20. Prephenate dehydrogenase, EC 1.3.1.12
   Nicotinamide adenine dinucleotide + Prephenate → 3-(4-Hydroxyphenyl)pyruvate + CO2 + Nicotinamide adenine dinucleotide - reduced  (cytosol)
   Genes: YP_143723.1 or YP_144065.1

21. Prephenate dehydratase, EC 4.2.1.91
   H+ + Prephenate → CO2 + H2O + Phenylpyruvate  (cytosol)
   Genes: YP_144370.1

Genes: YP_143886.1, YP_145108.1, YP_145109.1, YP_145110.1, YP_143654.1, YP_144134.1, YP_144650.1, YP_144066.1, YP_144652.1, YP_144620.1, YP_144430.1, YP_143312.1, YP_143390.1, YP_143677.1, YP_143723.1, YP_144065.1, YP_144370.1, YP_143342.1, YP_144316.1, YP_144651.1, YP_144360.1, YP_144361.1